One subsystem of 74940 (GEMsforTrophicLevels), a genome-scale metabolic model of Oncorhynchus tshawytscha: 76 reactions and 129 genes.

- glyceraldehyde + H+ + NADPH <=> glycerol + NADP+ in the cytosol. HMR_0453 (EC 1.1.1.1, 1.1.1.2, 1.1.1.21, 1.1.1.72), encoded by ENSOTSG00005002507 or LOC112216839 or LOC112214368 or ENSOTSG00005005929 or LOC112214369 or ENSOTSG00005008790 or ENSOTSG00005012442 or ENSOTSG00005018404 or ENSOTSG00005018546 or LOC112261663 or ENSOTSG00005019674 or ENSOTSG00005020900 or ENSOTSG00005021154 or ENSOTSG00005021220 or ENSOTSG00005021249 or ENSOTSG00005023504 or zgc:101765 or LOC112227208 or zgc:56622 or akr1a1a or ENSOTSG00005046430. PMID 11716357, 6753936, 6815419, 8916913, 9693960.
- glyceraldehyde + H2O + NAD+ => glycerate + 2 H+ + NADH in the cytosol. HMR_0456 (EC 1.2.1.3), encoded by ENSOTSG00005018406 or aldh3a2b or ENSOTSG00005018883 or aldh9a1a.1 or ENSOTSG00005020216 or ENSOTSG00005020254 or ENSOTSG00005020757 or ENSOTSG00005020926 or LOC112227395 or LOC112240293 or LOC112247463 or ENSOTSG00005032898 or aldh9a1b or ENSOTSG00005039202 or LOC112245903 or aldh7a1 or LOC112239159. PMID 12705826, 170276, 6189823, 6285247, 8155713.
- glycerol + NADP+ => glyceraldehyde + H+ + NADPH in the mitochondria. HMR_0458 (EC 1.1.1.1, 1.1.1.2, 1.1.1.21, 1.1.1.72), encoded by ENSOTSG00005002507 or LOC112216839 or LOC112214368 or ENSOTSG00005005929 or LOC112214369 or ENSOTSG00005008790 or ENSOTSG00005012442 or ENSOTSG00005018404 or ENSOTSG00005018546 or LOC112261663 or ENSOTSG00005019674 or ENSOTSG00005020900 or ENSOTSG00005021154 or ENSOTSG00005021220 or ENSOTSG00005021249 or ENSOTSG00005023504 or zgc:101765 or LOC112227208 or zgc:56622 or akr1a1a or ENSOTSG00005046430. PMID 11716357, 6753936, 6815419, 8916913, 9693960.
- glyceraldehyde + H2O + NAD+ => glycerate + 2 H+ + NADH in the mitochondria. HMR_0459 (EC 1.2.1.3), encoded by ENSOTSG00005018406 or aldh3a2b or ENSOTSG00005018883 or aldh9a1a.1 or ENSOTSG00005020216 or ENSOTSG00005020254 or ENSOTSG00005020757 or ENSOTSG00005020926 or LOC112227395 or LOC112240293 or LOC112247463 or ENSOTSG00005032898 or aldh9a1b or ENSOTSG00005039202 or LOC112245903 or aldh7a1 or LOC112239159. PMID 12705826, 170276, 6189823, 6285247, 8155713.
- H2O + PC-LD pool => 2-lysolecithin pool + H+ + fatty acid pool in the endoplasmic reticulum. HMR_0463 (EC 3.1.1.4), encoded by ENSOTSG00005001025 or LOC112262268 or ENSOTSG00005007694 or ENSOTSG00005007696 or ENSOTSG00005013059 or pla2g12b or LOC112227067 or LOC112239756 or LOC112248394 or ENSOTSG00005023550 or LOC112250949 or ENSOTSG00005027350 or pla2g4ab or ENSOTSG00005027816 or LOC112223948 or LOC112250504 or LOC112225840 or LOC112264002 or ENSOTSG00005031044 or ENSOTSG00005035595 or ENSOTSG00005039725 or ENSOTSG00005042681 or LOC112233520 or ENSOTSG00005044354 or ENSOTSG00005044959 or ENSOTSG00005047743. PMID 11275266, 14744027, 7356635.
- lauroyl-CoA + sn-glycerol-3-phosphate => 1-acylglycerol-3P-laur + CoA in the cytosol. HMR_0486 (EC 2.3.1.15), encoded by gpat2 or agpat9l or LOC112248783 or gpam or LOC112219508 or gpat3. PMID 12573444, 17170135, 17389595.
- sn-glycerol-3-phosphate + tridecanoyl-CoA => 1-acylglycerol-3P-tridec + CoA in the cytosol. HMR_0487 (EC 2.3.1.15), encoded by gpat2 or agpat9l or LOC112248783 or gpam or LOC112219508 or gpat3. PMID 12573444, 17170135, 17389595.
- myristoyl-CoA + sn-glycerol-3-phosphate => 1-acylglycerol-3P-myrist + CoA in the cytosol. HMR_0488 (EC 2.3.1.15), encoded by gpat2 or agpat9l or LOC112248783 or gpam or LOC112219508 or gpat3. PMID 12573444, 17170135, 17389595.
- (9E)-tetradecenoyl-CoA + sn-glycerol-3-phosphate => 1-acylglycerol-3P-9-tetrade + CoA in the cytosol. HMR_0489 (EC 2.3.1.15), encoded by gpat2 or agpat9l or LOC112248783 or gpam or LOC112219508 or gpat3. PMID 12573444, 17170135, 17389595.
- (7Z)-tetradecenoyl-CoA + sn-glycerol-3-phosphate => 1-acylglycerol-3P-7-tetrade + CoA in the cytosol. HMR_0490 (EC 2.3.1.15), encoded by gpat2 or agpat9l or LOC112248783 or gpam or LOC112219508 or gpat3. PMID 12573444, 17170135, 17389595.
- 5-tetradecenoyl-CoA + sn-glycerol-3-phosphate => 1-acylglycerol-3P-5-tetrade + CoA in the cytosol. HMR_0491 (EC 2.3.1.15), encoded by gpat2 or agpat9l or LOC112248783 or gpam or LOC112219508 or gpat3. PMID 12573444, 17170135, 17389595.
- pentadecanoyl-CoA + sn-glycerol-3-phosphate => 1-acylglycerol-3P-pentade + CoA in the cytosol. HMR_0492 (EC 2.3.1.15), encoded by gpat2 or agpat9l or LOC112248783 or gpam or LOC112219508 or gpat3. PMID 12573444, 17170135, 17389595.
- palmitoyl-CoA + sn-glycerol-3-phosphate => 1-acylglycerol-3P-palm + CoA in the cytosol. HMR_0493 (EC 2.3.1.15), encoded by gpat2 or agpat9l or LOC112248783 or gpam or LOC112219508 or gpat3. PMID 12573444, 17170135, 17389595.
- palmitoleoyl-CoA + sn-glycerol-3-phosphate => 1-acylglycerol-3P-palmn + CoA in the cytosol. HMR_0494 (EC 2.3.1.15), encoded by gpat2 or agpat9l or LOC112248783 or gpam or LOC112219508 or gpat3. PMID 12573444, 17170135, 17389595.
- 7-hexadecenoyl-CoA + sn-glycerol-3-phosphate => 1-acylglycerol-3P-7-hexade + CoA in the cytosol. HMR_0495 (EC 2.3.1.15), encoded by gpat2 or agpat9l or LOC112248783 or gpam or LOC112219508 or gpat3. PMID 12573444, 17170135, 17389595.
- heptadecanoyl-CoA + sn-glycerol-3-phosphate => 1-acylglycerol-3P-heptade + CoA in the cytosol. HMR_0496 (EC 2.3.1.15), encoded by gpat2 or agpat9l or LOC112248783 or gpam or LOC112219508 or gpat3. PMID 12573444, 17170135, 17389595.
- (10Z)-heptadecenoyl-CoA + sn-glycerol-3-phosphate => 1-acylglycerol-3P-10-heptade + CoA in the cytosol. HMR_0497 (EC 2.3.1.15), encoded by gpat2 or agpat9l or LOC112248783 or gpam or LOC112219508 or gpat3. PMID 12573444, 17170135, 17389595.
- 9-heptadecenoyl-CoA + sn-glycerol-3-phosphate => 1-acylglycerol-3P-9-heptade + CoA in the cytosol. HMR_0498 (EC 2.3.1.15), encoded by gpat2 or agpat9l or LOC112248783 or gpam or LOC112219508 or gpat3. PMID 12573444, 17170135, 17389595.
- sn-glycerol-3-phosphate + stearoyl-CoA => 1-acylglycerol-3P-stea + CoA in the cytosol. HMR_0499 (EC 2.3.1.15), encoded by gpat2 or agpat9l or LOC112248783 or gpam or LOC112219508 or gpat3. PMID 12573444, 17170135, 17389595.
- (13Z)-octadecenoyl-CoA + sn-glycerol-3-phosphate => 1-acylglycerol-3P-13-octade + CoA in the cytosol. HMR_0500 (EC 2.3.1.15), encoded by gpat2 or agpat9l or LOC112248783 or gpam or LOC112219508 or gpat3. PMID 12573444, 17170135, 17389595.
- cis-vaccenoyl-CoA + sn-glycerol-3-phosphate => 1-acylglycerol-3P-cis-vac + CoA in the cytosol. HMR_0501 (EC 2.3.1.15), encoded by gpat2 or agpat9l or LOC112248783 or gpam or LOC112219508 or gpat3. PMID 12573444, 17170135, 17389595.
- oleoyl-CoA + sn-glycerol-3-phosphate => 1-acylglycerol-3P-ol + CoA in the cytosol. HMR_0502 (EC 2.3.1.15), encoded by gpat2 or agpat9l or LOC112248783 or gpam or LOC112219508 or gpat3. PMID 12573444, 17170135, 17389595.
- (9E)-octadecenoyl-CoA + sn-glycerol-3-phosphate => 1-acylglycerol-3P-9-octade + CoA in the cytosol. HMR_0503 (EC 2.3.1.15), encoded by gpat2 or agpat9l or LOC112248783 or gpam or LOC112219508 or gpat3. PMID 12573444, 17170135, 17389595.
- (7Z)-octadecenoyl-CoA + sn-glycerol-3-phosphate => 1-acylglycerol-3P-7-octade + CoA in the cytosol. HMR_0504 (EC 2.3.1.15), encoded by gpat2 or agpat9l or LOC112248783 or gpam or LOC112219508 or gpat3. PMID 12573444, 17170135, 17389595.
- (6Z,9Z)-octadecadienoyl-CoA + sn-glycerol-3-phosphate => 1-acylglycerol-3P-6,9-octa + CoA in the cytosol. HMR_0505 (EC 2.3.1.15), encoded by gpat2 or agpat9l or LOC112248783 or gpam or LOC112219508 or gpat3. PMID 12573444, 17170135, 17389595.
- nonadecanoyl-CoA + sn-glycerol-3-phosphate => 1-acylglycerol-3P-nanode + CoA in the cytosol. HMR_0506 (EC 2.3.1.15), encoded by gpat2 or agpat9l or LOC112248783 or gpam or LOC112219508 or gpat3.
- eicosanoyl-CoA + sn-glycerol-3-phosphate => 1-acylglycerol-3P-eico + CoA in the cytosol. HMR_0507 (EC 2.3.1.15), encoded by gpat2 or agpat9l or LOC112248783 or gpam or LOC112219508 or gpat3. PMID 12573444, 17170135, 17389595.
- (13Z)-eicosenoyl-CoA + sn-glycerol-3-phosphate => 1-acylglycerol-3P-13-eicose + CoA in the cytosol. HMR_0508 (EC 2.3.1.15), encoded by gpat2 or agpat9l or LOC112248783 or gpam or LOC112219508 or gpat3. PMID 12573444, 17170135, 17389595.
- (11Z)-eicosenoyl-CoA + sn-glycerol-3-phosphate => 1-acylglycerol-3P-11-eico + CoA in the cytosol. HMR_0509 (EC 2.3.1.15), encoded by gpat2 or agpat9l or LOC112248783 or gpam or LOC112219508 or gpat3. PMID 12573444, 17170135, 17389595.
- 9-eicosenoyl-CoA + sn-glycerol-3-phosphate => 1-acylglycerol-3P-9-eicose + CoA in the cytosol. HMR_0510 (EC 2.3.1.15), encoded by gpat2 or agpat9l or LOC112248783 or gpam or LOC112219508 or gpat3. PMID 12573444, 17170135, 17389595.
- (8Z,11Z)-eicosadienoyl-CoA + sn-glycerol-3-phosphate => 1-acylglycerol-3P-8,11-eico + CoA in the cytosol. HMR_0511 (EC 2.3.1.15), encoded by gpat2 or agpat9l or LOC112248783 or gpam or LOC112219508 or gpat3. PMID 12573444, 17170135, 17389595.
- (5Z,8Z,11Z)-eicosatrienoyl-CoA + sn-glycerol-3-phosphate => 1-acylglycerol-3P-5,8,11-eico + CoA in the cytosol. HMR_0512 (EC 2.3.1.15), encoded by gpat2 or agpat9l or LOC112248783 or gpam or LOC112219508 or gpat3. PMID 12573444, 17170135, 17389595.
- heneicosanoyl-CoA + sn-glycerol-3-phosphate => 1-acylglycerol-3P-heneico + CoA in the cytosol. HMR_0513 (EC 2.3.1.15), encoded by gpat2 or agpat9l or LOC112248783 or gpam or LOC112219508 or gpat3.
- docosanoyl-CoA + sn-glycerol-3-phosphate => 1-acylglycerol-3P-docosa + CoA in the cytosol. HMR_0514 (EC 2.3.1.15), encoded by gpat2 or agpat9l or LOC112248783 or gpam or LOC112219508 or gpat3. PMID 12573444, 17170135, 17389595.
- (13Z)-docosenoyl-CoA + sn-glycerol-3-phosphate => 1-acylglycerol-3P-13-docose + CoA in the cytosol. HMR_0515 (EC 2.3.1.15), encoded by gpat2 or agpat9l or LOC112248783 or gpam or LOC112219508 or gpat3. PMID 12573444, 17170135, 17389595.
- (11Z)-docosenoyl-CoA + sn-glycerol-3-phosphate => 1-acylglycerol-3P-11-docose + CoA in the cytosol. HMR_0516 (EC 2.3.1.15), encoded by gpat2 or agpat9l or LOC112248783 or gpam or LOC112219508 or gpat3. PMID 12573444, 17170135, 17389595.
- sn-glycerol-3-phosphate + tricosanoyl-CoA => 1-acylglycerol-3P-trico + CoA in the cytosol. HMR_0517 (EC 2.3.1.15), encoded by gpat2 or agpat9l or LOC112248783 or gpam or LOC112219508 or gpat3. PMID 12573444, 17170135, 17389595.
- sn-glycerol-3-phosphate + tetracosanoyl-CoA => 1-acylglycerol-3P-tetraco + CoA in the cytosol. HMR_0518 (EC 2.3.1.15), encoded by gpat2 or agpat9l or LOC112248783 or gpam or LOC112219508 or gpat3. PMID 12573444, 17170135, 17389595.
- (15Z)-tetracosenoyl-CoA + sn-glycerol-3-phosphate => 1-acylglycerol-3P-15-tetra + CoA in the cytosol. HMR_0519 (EC 2.3.1.15), encoded by gpat2 or agpat9l or LOC112248783 or gpam or LOC112219508 or gpat3. PMID 12573444, 17170135, 17389595.
- hexacosanoyl-CoA + sn-glycerol-3-phosphate => 1-acylglycerol-3P-hexacosa + CoA in the cytosol. HMR_0520 (EC 2.3.1.15), encoded by gpat2 or agpat9l or LOC112248783 or gpam or LOC112219508 or gpat3. PMID 12573444, 17170135, 17389595.
- hexacosenoyl-CoA + sn-glycerol-3-phosphate => 1-acylglycerol-3P-hexecose + CoA in the cytosol. HMR_0521 (EC 2.3.1.15), encoded by gpat2 or agpat9l or LOC112248783 or gpam or LOC112219508 or gpat3. PMID 12573444, 17170135, 17389595.
- linolenoyl-CoA + sn-glycerol-3-phosphate => 1-acylglycerol-3P-linolen + CoA in the cytosol. HMR_0522 (EC 2.3.1.15), encoded by gpat2 or agpat9l or LOC112248783 or gpam or LOC112219508 or gpat3. PMID 12573444, 17170135, 17389595.
- (6Z,9Z,12Z,15Z)-octadecatetraenoyl-CoA + sn-glycerol-3-phosphate => 1-acylglycerol-3P-6,9,12,15-octa + CoA in the cytosol. HMR_0523 (EC 2.3.1.15), encoded by gpat2 or agpat9l or LOC112248783 or gpam or LOC112219508 or gpat3. PMID 12573444, 17170135, 17389595.
- (8Z,11Z,14Z,17Z)-eicosatetraenoyl-CoA + sn-glycerol-3-phosphate => 1-acylglycerol-3P-8,11,14,17-eico + CoA in the cytosol. HMR_0524 (EC 2.3.1.15), encoded by gpat2 or agpat9l or LOC112248783 or gpam or LOC112219508 or gpat3. PMID 12573444, 17170135, 17389595.
- (5Z,8Z,11Z,14Z,17Z)-eicosapentaenoyl-CoA + sn-glycerol-3-phosphate => 1-acylglycerol-3P-5,8,11,14,17-eico + CoA in the cytosol. HMR_0525 (EC 2.3.1.15), encoded by gpat2 or agpat9l or LOC112248783 or gpam or LOC112219508 or gpat3. PMID 12573444, 17170135, 17389595.
- (7Z,10Z,13Z,16Z,19Z)-docosapentaenoyl-CoA + sn-glycerol-3-phosphate => 1-acylglycerol-3P-7,10,13,16,19-docosa + CoA in the cytosol. HMR_0526 (EC 2.3.1.15), encoded by gpat2 or agpat9l or LOC112248783 or gpam or LOC112219508 or gpat3. PMID 12573444, 17170135, 17389595.
- (9Z,12Z,15Z,18Z,21Z)-tetracosapentaenoyl-CoA + sn-glycerol-3-phosphate => 1-acylglycerol-3P-9,12,15,18,21-tetra + CoA in the cytosol. HMR_0527 (EC 2.3.1.15), encoded by gpat2 or agpat9l or LOC112248783 or gpam or LOC112219508 or gpat3. PMID 12573444, 17170135, 17389595.
- (6Z,9Z,12Z,15Z,18Z,21Z)-tetracosahexaenoyl-CoA + sn-glycerol-3-phosphate => 1-acylglycerol-3P-6,9,12,15,18,21-tetra + CoA in the cytosol. HMR_0528 (EC 2.3.1.15), encoded by gpat2 or agpat9l or LOC112248783 or gpam or LOC112219508 or gpat3. PMID 12573444, 17170135, 17389595.
- (4Z,7Z,10Z,13Z,16Z,19Z)-docosahexaenoyl-CoA + sn-glycerol-3-phosphate => 1-acylglycerol-3P-4,7,10,13,16,19-doco + CoA in the cytosol. HMR_0529 (EC 2.3.1.15), encoded by gpat2 or agpat9l or LOC112248783 or gpam or LOC112219508 or gpat3. PMID 12573444, 17170135, 17389595.
- (11Z,14Z,17Z)-eicosatrienoyl-CoA + sn-glycerol-3-phosphate => 1-acylglycerol-3P-11,14,17-eico + CoA in the cytosol. HMR_0530 (EC 2.3.1.15), encoded by gpat2 or agpat9l or LOC112248783 or gpam or LOC112219508 or gpat3. PMID 12573444, 17170135, 17389595.
- 13,16,19-docosatrienoyl-CoA + sn-glycerol-3-phosphate => 1-acylglycerol-3P-13,16,19-doco + CoA in the cytosol. HMR_0531 (EC 2.3.1.15), encoded by gpat2 or agpat9l or LOC112248783 or gpam or LOC112219508 or gpat3. PMID 12573444, 17170135, 17389595.
- 10,13,16,19-docosatetraenoyl-CoA + sn-glycerol-3-phosphate => 1-acylglycerol-3P-10,13,16,19-doco + CoA in the cytosol. HMR_0532 (EC 2.3.1.15), encoded by gpat2 or agpat9l or LOC112248783 or gpam or LOC112219508 or gpat3. PMID 12573444, 17170135, 17389595.
- 12,15,18,21-tetracosatetraenoyl-CoA + sn-glycerol-3-phosphate => 1-acylglycerol-3P-12,15,18,21-tetra + CoA in the cytosol. HMR_0533 (EC 2.3.1.15), encoded by gpat2 or agpat9l or LOC112248783 or gpam or LOC112219508 or gpat3. PMID 12573444, 17170135, 17389595.
- linoleoyl-CoA + sn-glycerol-3-phosphate => 1-acylglycerol-3P-lin + CoA in the cytosol. HMR_0534 (EC 2.3.1.15), encoded by gpat2 or agpat9l or LOC112248783 or gpam or LOC112219508 or gpat3. PMID 12573444, 17170135, 17389595.
- gamma-linolenoyl-CoA + sn-glycerol-3-phosphate => 1-acylglycerol-3P-gamma-lin + CoA in the cytosol. HMR_0535 (EC 2.3.1.15), encoded by gpat2 or agpat9l or LOC112248783 or gpam or LOC112219508 or gpat3. PMID 12573444, 17170135, 17389595.
- dihomo-gamma-linolenoyl-CoA + sn-glycerol-3-phosphate => 1-acylglycerol-3P-dihomo-gamma + CoA in the cytosol. HMR_0536 (EC 2.3.1.15), encoded by gpat2 or agpat9l or LOC112248783 or gpam or LOC112219508 or gpat3. PMID 12573444, 17170135, 17389595.
- arachidonyl-CoA + sn-glycerol-3-phosphate => 1-acylglycerol-3P-arach + CoA in the cytosol. HMR_0537 (EC 2.3.1.15), encoded by gpat2 or agpat9l or LOC112248783 or gpam or LOC112219508 or gpat3. PMID 12573444, 17170135, 17389595.
- (7Z,10Z,13Z,16Z)-docosatetraenoyl-CoA + sn-glycerol-3-phosphate => 1-acylglycerol-3P-7,10,13,16-docosa + CoA in the cytosol. HMR_0538 (EC 2.3.1.15), encoded by gpat2 or agpat9l or LOC112248783 or gpam or LOC112219508 or gpat3. PMID 12573444, 17170135, 17389595.
- (9Z,12Z,15Z,18Z)-tetracosatetraenoyl-CoA + sn-glycerol-3-phosphate => 1-acylglycerol-3P-9,12,15,18-tetraco + CoA in the cytosol. HMR_0539 (EC 2.3.1.15), encoded by gpat2 or agpat9l or LOC112248783 or gpam or LOC112219508 or gpat3. PMID 12573444, 17170135, 17389595.
- (6Z,9Z,12Z,15Z,18Z)-tetracosapentaenoyl-CoA + sn-glycerol-3-phosphate => 1-acylglycerol-3P-6,9,12,15,18-tetraco + CoA in the cytosol. HMR_0540 (EC 2.3.1.15), encoded by gpat2 or agpat9l or LOC112248783 or gpam or LOC112219508 or gpat3. PMID 12573444, 17170135, 17389595.
- (4Z,7Z,10Z,13Z,16Z)-docosapentaenoyl-CoA + sn-glycerol-3-phosphate => 1-acylglycerol-3P-4,7,10,13,16-docosa + CoA in the cytosol. HMR_0541 (EC 2.3.1.15), encoded by gpat2 or agpat9l or LOC112248783 or gpam or LOC112219508 or gpat3. PMID 12573444, 17170135, 17389595.
- (11Z,14Z)-eicosadienoyl-CoA + sn-glycerol-3-phosphate => 1-acylglycerol-3P-11,14-eicosa + CoA in the cytosol. HMR_0542 (EC 2.3.1.15), encoded by gpat2 or agpat9l or LOC112248783 or gpam or LOC112219508 or gpat3. PMID 12573444, 17170135, 17389595.
- (13Z,16Z)-docosadienoyl-CoA + sn-glycerol-3-phosphate => 1-acylglycerol-3P-13,16-docosa + CoA in the cytosol. HMR_0543 (EC 2.3.1.15), encoded by gpat2 or agpat9l or LOC112248783 or gpam or LOC112219508 or gpat3. PMID 12573444, 17170135, 17389595.
- 10,13,16-docosatrienoyl-CoA + sn-glycerol-3-phosphate => 1-acylglycerol-3P-10,13,16-docosa + CoA in the cytosol. HMR_0544 (EC 2.3.1.15), encoded by gpat2 or agpat9l or LOC112248783 or gpam or LOC112219508 or gpat3. PMID 12573444, 17170135, 17389595.
- 1-acylglycerol-LD-TG1 pool + ATP => ADP + H+ + 1-acylglycerol-3P pool in the cytosol. HMR_0673 (EC 2.7.1.94), encoded by agk or LOC112252575.
- 1-acylglycerol-3P pool + acyl-CoA pool => CoA + phosphatidate-LD-TAG pool in the cytosol. HMR_0588 (EC 2.3.1.51), encoded by ENSOTSG00005000349 or mboat2b or ENSOTSG00005012727 or LOC112224645 or ENSOTSG00005016763 or LOC112262023 or ENSOTSG00005022299 or lclat1 or mboat2a or ENSOTSG00005024635 or ENSOTSG00005026782 or ENSOTSG00005027071 or ENSOTSG00005028861 or agpat4 or LOC112234363 or LOC112249982 or LOC112253991 or ENSOTSG00005040279 or ENSOTSG00005044788 or LOC112236422. PMID 16620771.
- H2O + phosphatidate-LD-TAG pool => 1,2-diacylglycerol-LD-TAG pool + Pi in the cytosol. HMR_0596 (EC 3.1.3.4), encoded by ENSOTSG00005003140 or LOC112255733 or ENSOTSG00005004937 or LOC112214250 or LOC121838630 or ENSOTSG00005011917 or plppr4a or LOC112262204 or LOC112246209 or LOC112215660 or LOC112226758 or LOC112223276 or LOC112262613 or LOC112249694 or plpp5 or ENSOTSG00005023842 or LOC112227965 or LOC112261089 or plppr3b or ENSOTSG00005030453 or LOC112252109 or LOC112251092 or LOC112250889 or LOC112260676 or LOC112248794 or LOC112253506 or LOC112219678. PMID 15258914, 8403799.
- 1-acylglycerol-LD-PC pool + ATP => ADP + H+ + 1-acylglycerol-3P pool in the cytosol. HMR_0674 (EC 2.7.1.94), encoded by agk or LOC112252575.
- 1-acylglycerol-LD-PE pool + ATP => ADP + H+ + 1-acylglycerol-3P pool in the cytosol. HMR_0675 (EC 2.7.1.94), encoded by agk or LOC112252575.
- 1-acylglycerol-LD-PS pool + ATP => ADP + H+ + 1-acylglycerol-3P pool in the cytosol. HMR_0676 (EC 2.7.1.94), encoded by agk or LOC112252575.
- 1-acylglycerol-LD-PI pool + ATP => ADP + H+ + 1-acylglycerol-3P pool in the cytosol. HMR_0677 (EC 2.7.1.94), encoded by agk or LOC112252575.
- 1-acylglycerol-LD-SM pool + ATP => ADP + H+ + 1-acylglycerol-3P pool in the cytosol. Acylglycerol Kinase (EC 2.7.1.94), encoded by agk or LOC112252575.
- ethanolamine-phosphate + H2O => acetaldehyde + H+ + NH3 + Pi in the cytosol. HMR_4296 (EC 4.2.3.2), encoded by etnppl. PMID 5498429.
- DHAP + H2O <=> glycerone + Pi in the extracellular. HMR_4390 (EC 3.1.3.1), encoded by alpi.2 or LOC112254473 or LOC112262378 or ENSOTSG00005039028. PMID 1730777, 3042787.
- H2O + PC-LD pool => 2-lysolecithin pool + H+ + fatty acid pool in the lysosome. HMR_5254 (EC 3.1.1.4), encoded by ENSOTSG00005001025 or LOC112262268 or ENSOTSG00005007694 or ENSOTSG00005007696 or ENSOTSG00005013059 or pla2g12b or LOC112227067 or LOC112239756 or LOC112248394 or ENSOTSG00005023550 or LOC112250949 or ENSOTSG00005027350 or pla2g4ab or ENSOTSG00005027816 or LOC112223948 or LOC112250504 or LOC112225840 or LOC112264002 or ENSOTSG00005031044 or ENSOTSG00005035595 or ENSOTSG00005039725 or ENSOTSG00005042681 or LOC112233520 or ENSOTSG00005044354 or ENSOTSG00005044959 or ENSOTSG00005047743. PMID 11275266, 14744027, 7356635.
- 1-alkyl-2-acylglycerol + CDP-ethanolamine => 1-alkyl-2-acylglycerophosphoethanolamine + CMP + H+ in the cytosol. HMR_7599 (EC 2.7.8.1), encoded by LOC112215942 or selenoi or LOC112244891 or LOC112254870 or LOC112221579.

Subsystem: Glycerolipid metabolism